Clusters of the STRING functional association network
Organism: Panicum hallii var. hallii

Mixed, incl. Arbuscular mycorrhizal association, and Regulation of secondary shoot formation: GQ55_9G079200, GQ55_9G094100, GQ55_9G533200, GQ55_3G162900, GQ55_2G431000
Mostly uncharacterized, incl. EF hand, and Alginate lyase: GQ55_9G208600, GQ55_7G272800, GQ55_7G314100, GQ55_6G033800, GQ55_6G081100, GQ55_3G036800, GQ55_3G039400, GQ55_2G008800, GQ55_2G280300, GQ55_2G435400, GQ55_2G435300, GQ55_1G017800
Mixed, incl. Stimuli-sensing channels, and Translation elongation factor activity: GQ55_7G272800, GQ55_6G081100, GQ55_3G036800, GQ55_2G008800, GQ55_2G435300
Mixed, incl. HNH endonuclease, and Sugar transport: GQ55_9G597800, GQ55_6G163300, GQ55_3G457700, GQ55_1G145400, GQ55_1G314500
Mixed, incl. Heme transport, and TAT protein transport complex: GQ55_9G264000, GQ55_9G267000, GQ55_9G269800, GQ55_9G271100, GQ55_9G274000, GQ55_9G273300, GQ55_9G269200, GQ55_9G271200, GQ55_3G152800, GQ55_3G483700
Cytochrome c assembly protein, and TAT protein transport complex: GQ55_9G267000, GQ55_9G269800, GQ55_9G271100, GQ55_9G273300, GQ55_9G269200
Mixed, incl. Major facilitator superfamily, and Peptidase M18: GQ55_9G182100, GQ55_9G469900, GQ55_9G470000, GQ55_9G643400, GQ55_8G021500, GQ55_8G021400, GQ55_8G060300, GQ55_7G015500, GQ55_7G013600, GQ55_7G015700, GQ55_7G244800, GQ55_7G333900, GQ55_5G006000, GQ55_5G073900, GQ55_5G075700, GQ55_5G299300, GQ55_5G410600, GQ55_5G409500, GQ55_5G420900, GQ55_3G019700, GQ55_3G019900, GQ55_3G019800, GQ55_3G040100, GQ55_3G040300, GQ55_3G062100, GQ55_3G140300, GQ55_3G260300, GQ55_2G293700, GQ55_2G411500, GQ55_2G418200, GQ55_1G014000, GQ55_1G344300, GQ55_1G354100
Mixed, incl. Peptidase M18, and Metal-dependent protein hydrolase: GQ55_9G182100, GQ55_9G469900, GQ55_9G470000, GQ55_9G643400, GQ55_7G015500, GQ55_7G013600, GQ55_7G015700, GQ55_7G333900, GQ55_5G006000, GQ55_5G073900, GQ55_5G299300, GQ55_3G062100, GQ55_3G140300, GQ55_3G260300, GQ55_2G293700, GQ55_2G411500, GQ55_2G418200, GQ55_1G344300
Mixed, incl. Metal-dependent protein hydrolase, and TMEM115/Pdh1/Rbl19: GQ55_9G182100, GQ55_9G469900, GQ55_9G470000, GQ55_9G643400, GQ55_7G013600, GQ55_7G015700, GQ55_5G299300, GQ55_2G293700, GQ55_2G411500, GQ55_2G418200, GQ55_1G344300
Molybdate-anion transporter, and Lactose permease-like: GQ55_9G182100, GQ55_9G469900, GQ55_9G643400, GQ55_7G015700, GQ55_2G411500
Peptidase M18, and Patellin: GQ55_7G015500, GQ55_7G333900, GQ55_5G006000, GQ55_5G073900, GQ55_3G062100
Major facilitator superfamily, and tRNA pseudouridine synthase activity: GQ55_8G021500, GQ55_8G021400, GQ55_8G060300, GQ55_7G244800, GQ55_5G075700, GQ55_5G410600, GQ55_5G409500, GQ55_5G420900, GQ55_3G019700, GQ55_3G019900, GQ55_3G019800, GQ55_3G040100, GQ55_3G040300, GQ55_1G014000, GQ55_1G354100
Mixed, incl. tRNA pseudouridine synthase activity, and Putative DNA-binding (bihelical) motif predicted to be involved in chromosomal organisation: GQ55_8G021500, GQ55_8G060300, GQ55_7G244800, GQ55_5G409500, GQ55_5G420900, GQ55_3G019900, GQ55_3G040100, GQ55_3G040300, GQ55_1G014000, GQ55_1G354100
Mixed, incl. tRNA pseudouridine synthase activity, and Cell part morphogenesis: GQ55_7G244800, GQ55_3G040100, GQ55_3G040300, GQ55_1G014000, GQ55_1G354100
Mixed, incl. ELMO domain, and Tubulin complex assembly: GQ55_9G066600, GQ55_9G059400, GQ55_9G110500, GQ55_9G135800, GQ55_9G188700, GQ55_9G493800, GQ55_9G499300, GQ55_8G017300, GQ55_7G232700, GQ55_7G344200, GQ55_5G252100, GQ55_5G451500, GQ55_4G103700, GQ55_4G304400, GQ55_3G016400, GQ55_3G081000, GQ55_3G387000, GQ55_3G386900, GQ55_3G386400, GQ55_3G481700, GQ55_2G025500, GQ55_2G234100, GQ55_2G234200, GQ55_2G447900, GQ55_1G262000, GQ55_1G263500, GQ55_1G322200, GQ55_1G376900
Mixed, incl. GPN-loop GTPase, and C3HC zinc finger-like: GQ55_9G066600, GQ55_9G059400, GQ55_9G110500, GQ55_9G499300, GQ55_5G252100, GQ55_5G451500, GQ55_4G103700, GQ55_4G304400, GQ55_3G387000, GQ55_3G386900, GQ55_3G386400, GQ55_2G025500, GQ55_2G234100, GQ55_2G234200, GQ55_2G447900, GQ55_1G262000, GQ55_1G376900
Mixed, incl. GPN-loop GTPase, and C3HC zinc finger-like: GQ55_9G110500, GQ55_9G499300, GQ55_5G252100, GQ55_4G103700, GQ55_4G304400, GQ55_3G386900, GQ55_3G386400, GQ55_2G234100, GQ55_2G234200, GQ55_1G262000
GPN-loop GTPase: GQ55_9G110500, GQ55_9G499300, GQ55_4G103700, GQ55_4G304400, GQ55_1G262000
Tubulin complex assembly, and ELMO domain: GQ55_9G135800, GQ55_9G188700, GQ55_9G493800, GQ55_8G017300, GQ55_7G232700, GQ55_7G344200, GQ55_3G016400, GQ55_3G081000, GQ55_3G481700, GQ55_1G263500
Tubulin complex assembly: GQ55_9G135800, GQ55_9G188700, GQ55_7G344200, GQ55_3G481700, GQ55_1G263500
Mixed, incl. OTU-like cysteine protease, and Rescue of stalled ribosome: GQ55_9G002300, GQ55_9G040900, GQ55_9G531000, GQ55_9G565500, GQ55_9G572500, GQ55_9G595300, GQ55_9G623700, GQ55_8G024300, GQ55_8G098600, GQ55_8G104300, GQ55_8G117400, GQ55_7G125800, GQ55_7G133500, GQ55_7G139000, GQ55_7G230700, GQ55_7G277500, GQ55_7G325900, GQ55_6G247100, GQ55_6G280900, GQ55_5G053600, GQ55_5G538800, GQ55_4G052100, GQ55_3G022800, GQ55_3G127600, GQ55_3G143600, GQ55_3G363000, GQ55_3G437700, GQ55_2G076700, GQ55_2G254000, GQ55_2G300700, GQ55_2G320000, GQ55_2G441400, GQ55_1G049400, GQ55_1G101100, GQ55_1G321000, GQ55_1G439900
Mixed, incl. Rescue of stalled ribosome, and ApaG domain: GQ55_9G565500, GQ55_9G572500, GQ55_9G623700, GQ55_8G024300, GQ55_8G098600, GQ55_8G104300, GQ55_7G277500, GQ55_5G538800, GQ55_3G022800, GQ55_3G127600, GQ55_3G143600, GQ55_3G363000, GQ55_3G437700, GQ55_2G076700, GQ55_2G254000, GQ55_2G320000, GQ55_2G441400
Rescue of stalled ribosome, and Cyclic phosphodiesterase: GQ55_9G565500, GQ55_9G572500, GQ55_8G024300, GQ55_5G538800, GQ55_3G022800, GQ55_3G363000, GQ55_3G437700, GQ55_2G254000, GQ55_2G320000, GQ55_2G441400
Rescue of stalled ribosome, and Cyclic phosphodiesterase: GQ55_9G565500, GQ55_9G572500, GQ55_5G538800, GQ55_2G254000, GQ55_2G441400
RQC complex: GQ55_8G024300, GQ55_3G022800, GQ55_3G363000, GQ55_3G437700, GQ55_2G320000
ApaG domain, and Metabolite repair: GQ55_9G623700, GQ55_8G098600, GQ55_8G104300, GQ55_3G127600, GQ55_3G143600
OTU-like cysteine protease: GQ55_9G002300, GQ55_9G040900, GQ55_9G531000, GQ55_7G125800, GQ55_7G133500, GQ55_7G139000, GQ55_7G325900, GQ55_6G247100, GQ55_5G053600, GQ55_4G052100, GQ55_2G300700, GQ55_1G049400, GQ55_1G439900
OTU-like cysteine protease: GQ55_9G002300, GQ55_9G531000, GQ55_7G133500, GQ55_7G325900, GQ55_2G300700, GQ55_1G439900
SUN domain-containing Suco/Slp1-like, and Nuclear inner membrane: GQ55_9G110200, GQ55_9G154800, GQ55_5G072200, GQ55_5G255700, GQ55_5G281200, GQ55_4G061300, GQ55_2G037300, GQ55_1G056400
Mixed, incl. Cullin, and F-box only protein FBXO9/FBXO48: GQ55_7G142500, GQ55_6G047500, GQ55_2G330800, GQ55_2G440000, GQ55_2G440200, GQ55_1G372500
Phosphatidylethanolamine-binding protein, eukaryotic, and Cysteine peptidase, asparagine active site: GQ55_9G342800, GQ55_9G434800, GQ55_9G512100, GQ55_9G631500, GQ55_8G037700, GQ55_8G049600, GQ55_8G124400, GQ55_8G203900, GQ55_8G245200, GQ55_7G070400, GQ55_7G070100, GQ55_7G110300, GQ55_7G131000, GQ55_7G190900, GQ55_7G309200, GQ55_7G325700, GQ55_7G326000, GQ55_7G340100, GQ55_6G078400, GQ55_5G159600, GQ55_5G398000, GQ55_5G451600, GQ55_5G519100, GQ55_4G001000, GQ55_4G019300, GQ55_4G035300, GQ55_4G035500, GQ55_4G035600, GQ55_4G093200, GQ55_4G115100, GQ55_3G029600, GQ55_3G060500, GQ55_3G205300, GQ55_3G427000, GQ55_2G119300, GQ55_2G160900, GQ55_2G319000, GQ55_1G249300, GQ55_1G289800, GQ55_1G443500
Mixed, incl. Phosphatidylethanolamine-binding protein, eukaryotic, and Cysteine peptidase, asparagine active site: GQ55_9G342800, GQ55_9G512100, GQ55_9G631500, GQ55_8G037700, GQ55_8G049600, GQ55_8G124400, GQ55_8G203900, GQ55_8G245200, GQ55_7G110300, GQ55_7G131000, GQ55_7G190900, GQ55_7G309200, GQ55_7G325700, GQ55_7G326000, GQ55_7G340100, GQ55_6G078400, GQ55_5G159600, GQ55_5G398000, GQ55_5G451600, GQ55_5G519100, GQ55_4G001000, GQ55_4G019300, GQ55_4G035300, GQ55_4G035500, GQ55_4G035600, GQ55_4G093200, GQ55_4G115100, GQ55_3G029600, GQ55_3G060500, GQ55_3G205300, GQ55_3G427000, GQ55_2G160900, GQ55_2G319000, GQ55_1G249300, GQ55_1G443500
Mixed, incl. Phosphatidylethanolamine-binding, conserved site, and Cysteine peptidase, asparagine active site: GQ55_9G342800, GQ55_9G512100, GQ55_9G631500, GQ55_8G037700, GQ55_8G049600, GQ55_8G203900, GQ55_8G245200, GQ55_7G131000, GQ55_7G190900, GQ55_7G309200, GQ55_7G325700, GQ55_7G326000, GQ55_7G340100, GQ55_6G078400, GQ55_5G159600, GQ55_5G398000, GQ55_5G451600, GQ55_5G519100, GQ55_4G001000, GQ55_4G019300, GQ55_4G035300, GQ55_4G035500, GQ55_4G035600, GQ55_4G093200, GQ55_3G029600, GQ55_3G205300, GQ55_3G427000, GQ55_2G160900, GQ55_1G249300, GQ55_1G443500
Mixed, incl. Cysteine peptidase, asparagine active site, and Galactose oxidase, central domain: GQ55_9G342800, GQ55_9G512100, GQ55_9G631500, GQ55_8G037700, GQ55_8G049600, GQ55_8G203900, GQ55_8G245200, GQ55_7G131000, GQ55_7G309200, GQ55_7G325700, GQ55_7G326000, GQ55_7G340100, GQ55_6G078400, GQ55_5G398000, GQ55_4G001000, GQ55_4G019300, GQ55_4G035300, GQ55_4G035500, GQ55_4G035600, GQ55_4G093200, GQ55_3G029600, GQ55_3G205300, GQ55_3G427000, GQ55_2G160900, GQ55_1G443500
Mixed, incl. Cysteine peptidase, asparagine active site, and Galactose oxidase, central domain: GQ55_9G342800, GQ55_9G512100, GQ55_9G631500, GQ55_8G049600, GQ55_8G203900, GQ55_8G245200, GQ55_7G309200, GQ55_7G325700, GQ55_7G326000, GQ55_7G340100, GQ55_6G078400, GQ55_4G001000, GQ55_4G019300, GQ55_4G035300, GQ55_4G035500, GQ55_4G035600, GQ55_4G093200, GQ55_3G205300, GQ55_2G160900, GQ55_1G443500
Cysteine peptidase, asparagine active site, and Fumarate transport: GQ55_9G342800, GQ55_9G512100, GQ55_9G631500, GQ55_8G049600, GQ55_7G309200, GQ55_7G325700, GQ55_7G326000, GQ55_7G340100, GQ55_4G001000, GQ55_4G019300, GQ55_4G035300, GQ55_4G035500, GQ55_4G035600, GQ55_4G093200, GQ55_3G205300
Granulin, and Cysteine peptidase, asparagine active site: GQ55_8G049600, GQ55_7G309200, GQ55_7G325700, GQ55_7G326000, GQ55_7G340100, GQ55_4G001000, GQ55_4G035300, GQ55_4G035500, GQ55_4G035600, GQ55_3G205300
Granulin, and Cysteine peptidase, asparagine active site: GQ55_7G309200, GQ55_7G325700, GQ55_4G035300, GQ55_4G035500, GQ55_3G205300
Peptidase C1A, and Saposin-like: GQ55_8G009100, GQ55_7G070000, GQ55_7G088600, GQ55_7G227500, GQ55_6G000700, GQ55_6G121200, GQ55_5G276600, GQ55_5G490800, GQ55_3G007700, GQ55_3G104800, GQ55_3G145300, GQ55_3G333500, GQ55_2G271200, GQ55_2G306800, GQ55_2G361100, GQ55_2G421900, GQ55_2G461800, GQ55_1G166600, GQ55_1G452700
Asparaginyl endopeptidase, and Peptidase C1A: GQ55_7G088600, GQ55_7G227500, GQ55_6G000700, GQ55_5G276600, GQ55_3G145300, GQ55_2G271200, GQ55_2G361100, GQ55_2G421900, GQ55_2G461800, GQ55_1G166600, GQ55_1G452700
